Organism: Callithrix jacchus

Ligands in cell-cell communication lists:
IL1A: listed by ConnectomeDB2025; inferred from the human pair; PMID 2946959
IL1B: listed by ConnectomeDB2025; inferred from the human pair; PMID 9062193, 9820540
IL1F10: listed by ConnectomeDB2025; inferred from the human pair; PMID 11278614, 26892022
IL1RN: listed by ConnectomeDB2025; inferred from the human pair; PMID 9062194

Receptor: IL1R1